One subsystem of EMBL GEMs Hyphomonas atlantica 22II1 22F38, a genome-scale metabolic model of Hyphomonas atlantica 22II1 22F38: 6 reactions and 4 genes.
The model file names no subsystems; reactions are grouped by the subsystem or pathway that their identifiers have in BiGG, VMH, KEGG or MetaCyc, so a group may be only a fragment of its pathway.

1. Acyl Carrier Protein Synthase, EC 3.6.1.-
   CoA + H2O => 2 H+ + Pantetheine 4'-phosphate + Adenosine 3',5'-bisphosphate  (cytosol)
   Genes: WP_035547261.1

2. Oxygen Independent coproporphyrinogen-III oxidase
   2 S-Adenosyl-L-methionine + Coproporphyrinogen III + 2 NADPH + 2 Ferredoxin (oxidized form 4:2) => 2 CO2 + 2 5'-Deoxyadenosine + 2 H+ + 2 L-Methionine + 2 NADP+ + Protoporphyrinogen IX + 2 Ferredoxin (reduced form 4:2)  (cytosol)
   Genes: WP_051602823.1

3. Hydroxymethylpyrimidine kinase (CTP)
   4-Amino-5-hydroxymethyl-2-methylpyrimidine + CTP => 4-Amino-2-methyl-5-phosphomethylpyrimidine + CDP + H+  (cytosol)
   Genes: WP_035547615.1

4. Hydroxymethylpyrimidine kinase (UTP)
   4-Amino-5-hydroxymethyl-2-methylpyrimidine + UTP => 4-Amino-2-methyl-5-phosphomethylpyrimidine + H+ + UDP  (cytosol)
   Genes: WP_035547615.1

5. Hydroxymethylpyrimidine kinase (GTP)
   4-Amino-5-hydroxymethyl-2-methylpyrimidine + GTP => 4-Amino-2-methyl-5-phosphomethylpyrimidine + GDP + H+  (cytosol)
   Genes: WP_035547615.1

6. Phosphopantothenate-cysteine ligase, EC 6.3.2.5
   D-4'-Phosphopantothenate + CTP + L-Cysteine => N-((R)-4-Phosphopantothenoyl)-L-cysteine + CDP + H+ + Phosphate  (cytosol)
   Genes: WP_035549235.1

Genes: WP_035547261.1, WP_051602823.1, WP_035547615.1, WP_035549235.1

Subsystem: Vitamins and Cofactor Biosynthesis